One subsystem of EMBL GEMs Oscillochloris trichoides DG 6, a genome-scale metabolic model of Oscillochloris trichoides DG 6: 3 reactions and 2 genes.
The model file names no subsystems; reactions are grouped by the subsystem or pathway that their identifiers have in BiGG, VMH, KEGG or MetaCyc, so a group may be only a fragment of its pathway.

reaction | equation | compartment | EC | gene rule | PMID
Glutamine synthetase | ATP + L-Glutamate + Ammonium → ADP + L-Glutamine + H+ + Phosphate | cytosol | 6.3.1.2 | WP_006563188.1 | -
Glutamate dehydrogenase  NAD | L-Glutamate + H2O + NAD+ → 2-Oxoglutarate + H+ + NADH + Ammonium | cytosol | 1.4.1.4 | WP_006560701.1 | -
Glutamate dehydrogenase (NADP) | L-Glutamate + H2O + NADP+ ⇌ 2-Oxoglutarate + H+ + NADPH + Ammonium | cytosol | 1.4.1.4 | WP_006560701.1 | -

Genes: WP_006563188.1, WP_006560701.1

Subsystem: Glutamate metabolism